4 hydroxyphenylacetate catabolism in Nitratireductor basaltis RR3 28
Subsystem of EMBL GEMs Nitratireductor basaltis RR3 28, a genome-scale metabolic model of Nitratireductor basaltis RR3 28. It holds 3 reactions and 1 gene.
The model file names no subsystems; reactions are grouped by the subsystem or pathway that their identifiers have in BiGG, VMH, KEGG or MetaCyc, so a group may be only a fragment of its pathway.

- 5-Carboxymethyl-2-hydroxymuconate → 5-Carboxy-2-oxohept-3-enedioate in the cytosol. 5 carboxymethyl 2 hydroxymuconate delta isomerase (EC 5.3.3.10), no gene assigned.
- H+ + 5-Carboxy-2-oxohept-3-enedioate → CO2 + 2-Hydroxyhepta-2-4-dienedioate in the cytosol. 5 carboxy 2 oxohept 3 enedioate decarboxylation, encoded by WP_075996891.1.
- O2 + 3-4-Dihydroxyphenylacetate → H+ + 2-Hydroxy-5-carboxymethylmuconate-Semialdehyde in the cytosol. 3 4 dihydroxyphenylacetate 2 3 dioxygenase (EC 1.13.11.15), no gene assigned.